A KEGG organism pathway
Organism: Sphingomonas aliaeris (Prokaryotes > Bacteria > Alphaproteobacteria > Sphingomonas)
Derived from the reference map by orthology, which does not show that the pathway is active here.

Reactions:
* 1D-myo-Inositol 3-phosphate => myo-Inositol. 1D-myo-Inositol 3-phosphate + H2O <=> myo-Inositol + Orthophosphate (R01187, EC 3.1.3.25). Catalysed by myo-inositol-1(or 4)-monophosphatase: H5J25_11630, H5J25_13260.
* Inositol 1-phosphate => myo-Inositol. Inositol 1-phosphate + H2O <=> myo-Inositol + Orthophosphate (R01185, EC 3.1.3.25). Catalysed by myo-inositol-1(or 4)-monophosphatase: H5J25_11630, H5J25_13260.
* 3-Oxopropanoate => Acetyl-CoA. 3-Oxopropanoate + CoA + NAD+ <=> Acetyl-CoA + CO2 + NADH + H+ (R00705, EC 1.2.1.18, 1.2.1.27). Catalysed by malonate-semialdehyde dehydrogenase (acetylating) / methylmalonate-semialdehyde dehydrogenase: H5J25_16620.
* 3-Oxopropanoate => Acetyl-CoA. 3-Oxopropanoate + CoA + NADP+ <=> Acetyl-CoA + CO2 + NADPH + H+ (R00706, EC 1.2.1.18). Catalysed by malonate-semialdehyde dehydrogenase (acetylating) / methylmalonate-semialdehyde dehydrogenase: H5J25_16620.
* Glycerone phosphate => D-Glyceraldehyde 3-phosphate. D-Glyceraldehyde 3-phosphate <=> Glycerone phosphate (R01015, EC 5.3.1.1). Catalysed by triosephosphate isomerase (TIM): H5J25_07825.
* 1D-myo-Inositol 3-phosphate => CDP-1L-myo-inositol. CTP + 1D-myo-Inositol 3-phosphate <=> Diphosphate + CDP-1L-myo-inositol (R09669, EC 2.7.7.74). Catalysed by 1L-myo-inositol 1-phosphate cytidylyltransferase: H5J25_13030.
* myo-Inositol 4-phosphate => myo-Inositol. myo-Inositol 4-phosphate + H2O <=> myo-Inositol + Orthophosphate (R01186, EC 3.1.3.25). Catalysed by myo-inositol-1(or 4)-monophosphatase: H5J25_11630, H5J25_13260.
* D-Glucose 6-phosphate <=> 1D-myo-Inositol 3-phosphate (R07324, EC 5.5.1.4). Catalysed by myo-inositol-1-phosphate synthase: H5J25_13035.

The pathway described above: Inositol phosphate metabolism - Sphingomonas aliaeris
KEGG pathway sari00562
Class: Metabolism > Carbohydrate metabolism
